A KEGG organism pathway
Organism: Pseudomonas hygromyciniae (Prokaryotes > Bacteria > other Gammaproteobacteria > Pseudomonas)
Genes are placed on KEGG's reference pathway by orthology. The organism may not use every step.
Only part of this genome's gene assignments is listed here.

## Genes
* petA (JTY93_22295): ubiquinol-cytochrome c reductase iron-sulfur subunit [K00411; EC 7.1.1.8]

This pathway is Efferocytosis - Pseudomonas hygromyciniae.
KEGG pathway phyg04148
Class: Cellular Processes > Transport and catabolism
